Bifidobacterium longum subsp. longum YS108R

Carbohydrate-active enzymes of this genome, by CAZy family (locus or protein name [GenBank protein]).
Taxonomy ID: 1679
Lineage: cellular organisms; Bacteria; Bacillati; Actinomycetota; Actinomycetes; Bifidobacteriales; Bifidobacteriaceae; Bifidobacterium; Bifidobacterium longum
Glycoside Hydrolases (GH) in 63 proteins; GlycosylTransferases (GT) in 24 proteins; Carbohydrate Esterases (CE) in 1 proteins; Carbohydrate-Binding Modules (CBM) in 13 proteins

GH2
  DND34_03825 [QLE14872.1]
GH3
  DND34_03105 [QLE14745.1]
  DND34_07475 [QLE15480.1]
  DND34_08905 [QLE15729.1]
  DND34_08785 [QLE15711.1]
  DND34_11295 (fragment) [QLE16112.1]
GH5
  DND34_08825 [QLE15717.1]
  DND34_07480 [QLE15481.1]
GH13
  DND34_00580 (fragment) [QLE14310.1]
  DND34_11110 [QLE16085.1]
  DND34_09960 [QLE15913.1]
  DND34_10180 (fragment) [QLE15947.1]
  DND34_04440 [QLE16182.1]
  DND34_00585 (fragment) [QLE14311.1]
  DND34_01260 [QLE14424.1]
  DND34_00565 [QLE14307.1]
  DND34_00530 [QLE14300.1]
GH20
  DND34_08190 [QLE15603.1]
GH25
  DND34_04775 [QLE15023.1]
  DND34_06265 [QLE15272.1]
GH25+CBM13
  DND34_10665 [QLE16025.1]
GH25+CBM50
  DND34_04375 [QLE14956.1]
GH27
  DND34_10825 [QLE16261.1]
GH30+CBM13
  DND34_10950 [QLE16063.1]
GH31
  DND34_00520 (fragment) [QLE14299.1]
  DND34_08180 [QLE15601.1]
  DND34_00600 [QLE14314.1]
GH32
  DND34_07925 [QLE15556.1]
GH36
  DND34_11150 [QLE16092.1]
GH38
  DND34_07505 [QLE15486.1]
  DND34_07500 [QLE15485.1]
GH42
  DND34_01885 [QLE14532.1]
  DND34_02345 [QLE14614.1]
  DND34_03845 (fragment) [QLE14875.1]
  DND34_03840 (fragment) [QLE16179.1]
GH43
  DND34_10945 [QLE16062.1]
  DND34_11000 [QLE16071.1]
  DND34_09190 [QLE15779.1]
GH43+CBM22+CBM91
  DND34_10120 [QLE15939.1]
GH43+CBM91
  DND34_09195 [QLE15780.1]
GH51
  DND34_02355 [QLE14615.1]
  DND34_00510 [QLE14297.1]
  DND34_09715 [QLE15868.1]
  DND34_02510 [QLE14642.1]
GH53
  DND34_01900 (fragment) [QLE14535.1]
GH77
  DND34_00575 (MalQ) [QLE14309.1]
  DND34_09920 (MalQ) [QLE15906.1]
GH78
  DND34_08855 [QLE15720.1]
GH85
  DND34_07470 [QLE15479.1]
GH101+CBM32
  DND34_00915 [QLE14367.1]
GH112
  DND34_09570 (GnpA) [QLE15845.1]
GH120
  DND34_09180 [QLE15777.1]
GH125
  DND34_07455 [QLE15476.1]
GH127
  DND34_10845 [QLE16047.1]
GH129
  DND34_05350 [QLE15123.1]
GH172
  DND34_02440 [QLE14629.1]
GH184
  DND34_04510 [QLE14978.1]
GHnc
  DND34_02035 [QLE14556.1]
  DND34_03720 [QLE14856.1]
GT2
  DND34_10680 (fragment) [QLE16028.1]
  DND34_09365 [QLE15811.1]
  DND34_10575 [QLE16011.1]
  DND34_10550 [QLE16007.1]
  DND34_11245 [QLE16269.1]
  DND34_08265 [QLE15616.1]
  DND34_09375 [QLE15813.1]
  DND34_01020 [QLE14385.1]
  DND34_10545 [QLE16254.1]
  DND34_01955 [QLE14542.1]
  DND34_10675 [QLE16027.1]
  DND34_01975 [QLE14546.1]
GT4
  DND34_10555 [QLE16008.1]
  DND34_01965 [QLE14544.1]
  DND34_02700 [QLE14675.1]
  DND34_05360 [QLE15125.1]
GT28
  DND34_07540 [QLE15491.1]
GT35
  DND34_00235 [QLE14256.1]
GT51
  DND34_02095 [QLE14568.1]
  DND34_00775 [QLE14343.1]
GT119
  DND34_07545 (FtsW) [QLE15492.1]
  DND34_00285 [QLE14263.1]
GT122
  DND34_01970 [QLE14545.1]
GTnc
  DND34_03210 [QLE14762.1]
CE9
  DND34_07425 [QLE15470.1]
CBM22+GH43+CBM6
  DND34_10125 [QLE15940.1]
CBM48+GH13
  DND34_03790 (GlgX) [QLE14868.1]
  DND34_09905 (GlgX) [QLE15903.1]
  DND34_03250 [QLE14770.1]
CBM50
  DND34_07605 [QLE15503.1]